Organism: Leucothrix pacifica. Proteins placed by automatic annotation (unreviewed entries).

Sub-pathway: UDP-alpha-D-glucuronate from UDP-alpha-D-glucose
Step 1 of 1: UDP-glucose 6-dehydrogenase (EC 1.1.1.22). Genes: DKW60_22390 (A0A317C0P2)
  UDP-alpha-D-glucose + 2 NAD(+) + H2O = UDP-alpha-D-glucuronate + 2 NADH + 3 H(+) [RHEA:23596]

Pathway: UDP-alpha-D-glucuronate biosynthesis (nucleotide-sugar biosynthesis) in Leucothrix pacifica.
